Pinene, camphor and geraniol degradation - Catellatospora sp. IY07-71
KEGG pathway cati00907
Organism: Catellatospora sp. IY07-71 (Prokaryotes > Bacteria > Actinomycetota > Catellatospora)
Projected from a reference pathway through KEGG orthologs, so not all of it need apply to this organism.
Class: Metabolism > Metabolism of terpenoids and polyketides

Reactions:
  3-Hydroxy-3-(4-methylpent-3-en-1-yl)glutaryl-CoA => 7-Methyl-3-oxo-6-octenoyl-CoA. 3-Hydroxy-3-(4-methylpent-3-en-1-yl)glutaryl-CoA <=> 7-Methyl-3-oxo-6-octenoyl-CoA + Acetate (R08090, EC 4.1.3.4). Catalysed by hydroxymethylglutaryl-CoA lyase: CS0771_62440, CS0771_12660.
  7-Methyl-3-oxo-6-octenoyl-CoA => 5-Methylhex-4-enoyl-CoA. 7-Methyl-3-oxo-6-octenoyl-CoA + CoA <=> 5-Methylhex-4-enoyl-CoA + Acetyl-CoA (R08091, EC 2.3.1.16). Catalysed by acetyl-CoA acyltransferase: fadA_2 (CS0771_25530), fadA_3 (CS0771_35350).
  (2E)-5-Methylhexa-2,4-dienoyl-CoA => 3-Hydroxy-5-methylhex-4-enoyl-CoA. (2E)-5-Methylhexa-2,4-dienoyl-CoA + H2O <=> 3-Hydroxy-5-methylhex-4-enoyl-CoA (R08093, EC 4.2.1.17). Catalysed by enoyl-CoA hydratase: CS0771_22220.
  5-Methyl-3-oxo-4-hexenoyl-CoA => 3-Methylcrotonyl-CoA. 5-Methyl-3-oxo-4-hexenoyl-CoA + CoA <=> 3-Methylcrotonyl-CoA + Acetyl-CoA (R08095, EC 2.3.1.16). Catalysed by acetyl-CoA acyltransferase: fadA_2, fadA_3.
  cis-2-Methyl-5-isopropylhexa-2,5-dienoyl-CoA => 3-Hydroxy-2,6-dimethyl-5-methylene-heptanoyl-CoA. cis-2-Methyl-5-isopropylhexa-2,5-dienoyl-CoA + H2O <=> 3-Hydroxy-2,6-dimethyl-5-methylene-heptanoyl-CoA (R06411, EC 4.2.1.17). Catalysed by enoyl-CoA hydratase: CS0771_22220.
  trans-2-Methyl-5-isopropylhexa-2,5-dienoyl-CoA => 3-Hydroxy-2,6-dimethyl-5-methylene-heptanoyl-CoA. trans-2-Methyl-5-isopropylhexa-2,5-dienoyl-CoA + H2O <=> 3-Hydroxy-2,6-dimethyl-5-methylene-heptanoyl-CoA (R06412, EC 4.2.1.17). Catalysed by enoyl-CoA hydratase: CS0771_22220.
